L-valine degradation in Mycobacterium celatum

Class: Amino-acid degradation. Proteins placed by automatic annotation (unreviewed entries).

Member: 3-hydroxyisobutyrate dehydrogenase (EC 1.1.1.31). Genes: AWB95_08970 (A0A1X1RSL6)
  3-hydroxy-2-methylpropanoate + NAD(+) = 2-methyl-3-oxopropanoate + NADH + H(+) [RHEA:17681]
